# PML
Organism: Homo sapiens
Evidence: text mining, prediction, high-throughput screens or automatic expansion of pathway diagrams; not curated as such by hand
Identifier: P29590
Protein name: Protein PML

Text-mined or predicted regulation:
1. EGF (Pro-epidermal growth factor) acts on PML [REACH; PMID 23293771, 23316480]
2. SSRP1 (FACT complex subunit SSRP1) induces transcription of PML [ExTRI; PMID 7808017, 7967725]
3. AR (Androgen receptor) regulates transcription of PML [HTRIdb, RegNetwork, TRED, DoRothEA confidence D; PMID 20610535]
4. CEBPB (CCAAT/enhancer-binding protein beta) induces transcription of PML [ExTRI; PMID 14592978]
5. DNMT1 (DNA (cytosine-5)-methyltransferase 1) induces transcription of PML [ExTRI; PMID 15688037]
6. IRF3 (Interferon regulatory factor 3) induces transcription of PML [ExTRI; PMID 18056437]
7. JUN (Transcription factor Jun) induces transcription of PML [ExTRI; PMID 15626733]
8. NFKB1 complex induces transcription of PML [ExTRI; PMID 12540841]
9. NFKB1+NFKB2 complex induces transcription of PML [ExTRI; PMID 12540841]
10. NFKB1+REL complex induces transcription of PML [ExTRI; PMID 12540841]
11. NFKB1+RELA complex induces transcription of PML [ExTRI; PMID 12540841]
12. NFKB1+RELB complex induces transcription of PML [ExTRI; PMID 12540841]
13. NFKB2 complex induces transcription of PML [ExTRI; PMID 12540841]
14. NFKB2+REL complex induces transcription of PML [ExTRI; PMID 12540841]
15. NFKB2+RELA complex induces transcription of PML [ExTRI; PMID 12540841]
16. NFKB2+RELB complex induces transcription of PML [ExTRI; PMID 12540841]
17. NKX3-1 (Homeobox protein Nkx-3.1) induces transcription of PML [ExTRI; PMID 16215989]
18. REL complex induces transcription of PML [ExTRI; PMID 12540841]
19. RELA complex induces transcription of PML [ExTRI; PMID 12540841]
20. RELA+RELB complex induces transcription of PML [ExTRI; PMID 12540841]
21. RELB complex induces transcription of PML [ExTRI; PMID 12540841]
22. REL+RELA complex induces transcription of PML [ExTRI; PMID 12540841]
23. REL+RELB complex induces transcription of PML [ExTRI; PMID 12540841]
24. RUNX1 (Runt-related transcription factor 1) induces transcription of PML [ExTRI; PMID 15331439]
25. SP1 (Transcription factor Sp1) induces transcription of PML [ExTRI; PMID 9819401]
26. STAT5A (Signal transducer and activator of transcription 5A) induces transcription of PML [ExTRI; PMID 11167825]
27. Transcription factors without a cited paper, each regulates transcription of PML: CTCF, ETS1, FOS, MITF, PRDM14, SPI1 [PAZAR, DoRothEA confidence D]; ESR1 [HOCOMOCO, PAZAR, DoRothEA confidence C]; MAF [ReMap, DoRothEA confidence D]; SREBF2 [JASPAR, ReMap, DoRothEA confidence C]
28. Phosphorylation at Thr28 by EGF [REACH; PMID 23316480]
29. Phosphorylation at Ser36 by EGF [REACH; PMID 23316480]
30. Phosphorylation at Ser38 by EGF [REACH; PMID 23316480]
31. Phosphorylation at Ser40 by EGF [REACH; PMID 23316480]
32. Phosphorylation at Ser403 by MAPK1 [REACH, Sparser; PMID 23293771, 29416846]; EGF [REACH; PMID 23293771]
33. Phosphorylation at Ser505 by MAPK1 [REACH, Sparser; PMID 23293771, 23316480, 29416846]; EGF [REACH; PMID 23293771]
34. Phosphorylation at Ser518 by PML [REACH; PMID 22406621]